Organism: Paraplanobispora takensis. Proteins placed by automatic annotation (unreviewed entries).

Other members. Genes: Pta02_11320 (A0A8J3WR37), Pta02_11300 (A0A8J3WTQ0)

Pathway: protein glycosylation (protein modification) in Paraplanobispora takensis.
